Chorismate biosynthesis in Pseudopedobacter saltans DSM 12145

Class: Metabolic intermediate biosynthesis. Proteins placed by automatic annotation (unreviewed entries).

Sub-pathway: chorismate from D-erythrose 4-phosphate and phosphoenolpyruvate
Step 3 of 7: 3-dehydroquinate dehydratase (EC 4.2.1.10). Genes: aroQ (Pedsa_0909, F0SAA4)
  3-dehydroquinate = 3-dehydroshikimate + H2O [RHEA:21096]
Step 5 of 7: shikimate kinase (EC 2.7.1.71). Genes: aroK (Pedsa_3677, F0S5N2)
  shikimate + ATP = 3-phosphoshikimate + ADP + H(+) [RHEA:13121]
Step 6 of 7: 3-phosphoshikimate 1-carboxyvinyltransferase (EC 2.5.1.19). Genes: aroA (Pedsa_0649, F0S804)
  3-phosphoshikimate + phosphoenolpyruvate = 5-O-(1-carboxyvinyl)-3-phosphoshikimate + phosphate [RHEA:21256]
Step 7 of 7: chorismate synthase (EC 4.2.3.5). Genes: aroC (Pedsa_0648, F0S803)
  5-O-(1-carboxyvinyl)-3-phosphoshikimate = chorismate + phosphate [RHEA:21020]
